Histidine metabolism in Nocardia veterana NBRC 100344
Subsystem of EMBL GEMs Nocardia veterana NBRC 100344, a genome-scale metabolic model of Nocardia veterana NBRC 100344. It holds 10 reactions and 13 genes.
The model file names no subsystems; reactions are grouped by the subsystem or pathway that their identifiers have in BiGG, VMH, KEGG or MetaCyc, so a group may be only a fragment of its pathway.

reaction | equation | compartment | EC | gene rule | PMID
PRPPS: Phosphoribosylpyrophosphate synthetase | ATP + Alpha-D-Ribose 5-phosphate <=> AMP + H+ + 5-Phospho-alpha-D-ribose 1-diphosphate | cytosol | 2.7.6.1 | WP_030515237.1 | -
ATPPRT: ATP phosphoribosyltransferase | ATP + 5-Phospho-alpha-D-ribose 1-diphosphate => Diphosphate + 1-(5-Phosphoribosyl)-ATP | cytosol | 2.4.2.17 | WP_040719619.1 | -
PRATPP: Phosphoribosyl-ATP pyrophosphatase | H2O + 1-(5-Phosphoribosyl)-ATP => H+ + Diphosphate + 1-(5-Phosphoribosyl)-AMP | cytosol | 3.6.1.31 | WP_040719622.1 | -
PRAMPC: Phosphoribosyl-AMP cyclohydrolase | H2O + 1-(5-Phosphoribosyl)-AMP => 1-(5-Phosphoribosyl)-5-[(5-phosphoribosylamino)methylideneamino]imidazole-4-carboxamide | cytosol | 3.5.4.19 | WP_040718465.1 | -
PRMICI: 1-(5-phosphoribosyl)-5-[(5-phosphoribosylamino)methylideneamino)imidazole-4-carboxamide isomerase | 1-(5-Phosphoribosyl)-5-[(5-phosphoribosylamino)methylideneamino]imidazole-4-carboxamide <=> 5-[(5-phospho-1-deoxyribulos-1-ylamino)methylideneamino]-1-(5-phosphoribosyl)imidazole-4-carboxamide | cytosol | 5.3.1.16 | WP_040718462.1 | -
IG3PS: Imidazole-glycerol-3-phosphate synthase | L-Glutamine + 5-[(5-phospho-1-deoxyribulos-1-ylamino)methylideneamino]-1-(5-phosphoribosyl)imidazole-4-carboxamide => 5-Amino-1-(5-Phospho-D-ribosyl)imidazole-4-carboxamide + D-erythro-1-(Imidazol-4-yl)glycerol 3-phosphate + L-Glutamate + H+ | cytosol | 4.1.3.- | WP_040718464.1 | -
IGPDH: Imidazoleglycerol-phosphate dehydratase | D-erythro-1-(Imidazol-4-yl)glycerol 3-phosphate => H2O + 3-(Imidazol-4-yl)-2-oxopropyl phosphate | cytosol | 4.2.1.19 | WP_083892850.1 | -
HSTPT: Histidinol-phosphate transaminase | L-Glutamate + 3-(Imidazol-4-yl)-2-oxopropyl phosphate => 2-Oxoglutarate + L-Histidinol phosphate | cytosol | 2.6.1.9 | WP_040715372.1 or WP_040718458.1 or WP_083892814.1 | -
HISTP: Histidinol-phosphatase | H2O + L-Histidinol phosphate => L-Histidinol + Phosphate | cytosol | 3.1.3.15 | WP_083892885.1 or WP_083893093.1 | -
HISTD: Histidinol dehydrogenase | H2O + L-Histidinol + 2 NAD+ => 3 H+ + L-Histidine + 2 NADH | cytosol | 1.1.1.23 | WP_040718457.1 | -